Organism: Herbidospora solisilvae. Proteins placed by automatic annotation (unreviewed entries).

Sub-pathway: N-formimidoyl-L-glutamate from L-histidine
Step 1 of 3: histidine ammonia-lyase (EC 4.3.1.3). Genes: hutH (GT755_34790, A0A7C9JJP0)
  L-histidine = trans-urocanate + NH4(+) [RHEA:21232]
Step 2 of 3: urocanate hydratase (EC 4.2.1.49). Genes: hutU (GT755_20530, A0A7C9J400)
  4-imidazolone-5-propanoate = trans-urocanate + H2O [RHEA:13101]
Step 3 of 3: imidazolonepropionase (EC 3.5.2.7). Genes: hutI (GT755_20485, A0A7C9P117)
  4-imidazolone-5-propanoate + H2O = N-formimidoyl-L-glutamate [RHEA:23660]

Pathway: L-histidine degradation into L-glutamate (amino-acid degradation) in Herbidospora solisilvae.
